Protein lipoylation via endogenous pathway in Labilithrix luteola

Class: Protein modification. Proteins placed by automatic annotation (unreviewed entries).

Sub-pathway: protein N(6)-(lipoyl)lysine from octanoyl-[acyl-carrier-protein]
Step 1 of 2: lipoyl(octanoyl) transferase (EC 2.3.1.181). Genes: AKJ09_10246 (A0A0K1QCX8)
  octanoyl-[ACP] + L-lysyl-[protein] = N(6)-octanoyl-L-lysyl-[protein] + holo-[ACP] + H(+) [RHEA:17665]
Step 2 of 2: lipoyl synthase (EC 2.8.1.8). Genes: lipA (AKJ09_07878, A0A0K1Q754)
  [[Fe-S] cluster scaffold protein carrying a second [4Fe-4S](2+) cluster] + N(6)-octanoyl-L-lysyl-[protein] + 2 oxidized [2Fe-2S]-[ferredoxin] + 2 S-adenosyl-L-methionine + 4 H(+) = [[Fe-S] cluster scaffold protein] + N(6)-[(R)-dihydrolipoyl]-L-lysyl-[protein] + 4 Fe(3+) + 2 hydrogen sulfide + 2 5'-deoxyadenosine + 2 L-methionine + 2 reduced [2Fe-2S]-[ferredoxin] [RHEA:16585]
